Siroheme biosynthesis in Mycobacterium aquaticum

Class: Porphyrin-containing compound metabolism. Proteins placed by automatic annotation (unreviewed entries).

Sub-pathway: sirohydrochlorin from precorrin-2
Step 1 of 1: precorrin-2 dehydrogenase (EC 1.3.1.76). Genes: BST13_08235 (A0A1X0B644)
  precorrin-2 + NAD(+) = sirohydrochlorin + NADH + 2 H(+) [RHEA:15613]
